KBase model GCF_000023745.1, a genome-scale metabolic model of Methylovorus glucosotrophus SIP3-4: subsystems with one or two reactions
The model file names no subsystems; reactions are grouped by the subsystem or pathway that their identifiers have in BiGG, VMH, KEGG or MetaCyc, so a group may be only a fragment of its pathway.

Biosynthesis of siderophore group nonribosomal peptides
- H2O + Isochorismate => Pyruvate + 2,3-Dihydroxy-2,3-dihydrobenzoate in the cytosol. Isochorismate pyruvate-hydrolase (EC 3.3.2.1), encoded by MSIP34_RS04910 and MSIP34_RS13190.

Lysine degradation
- L-Lysine + H+ => CO2 + Cadaverine in the cytosol. L-lysine carboxy-lyase (cadaverine-forming) (EC 4.1.1.18), encoded by MSIP34_RS04525.
- 2-Oxo-6-aminocaproate => H2O + H+ + delta1-Piperideine-2-carboxylate in the cytosol. 6-Amino-2-oxohexanoate cyclation, no gene assigned.

Cysteine Metabolism
- H2O + ATP + GTP + Sulfate <=> Phosphate + PPi + GDP + H+ + APS in the cytosol. Sulfate adenyltransferase, encoded by MSIP34_RS07745 and MSIP34_RS07740.
- H2S2O3 + O-Acetyl-L-serine + trdrd => Acetate + H+ + Sulfite + L-Cysteine + trdox in the cytosol. O3-acetyl-L-serine:thiosulfate 2-amino-2-carboxyethyltransferase (reducing, L-cysteine-forming) (EC 2.5.1.47, 2.5.1.49), encoded by MSIP34_RS03310.

superpathway of (Kdo)2-lipid A biosynthesis
- D-Arabinose5-phosphate <=> D-Ribulose5-phosphate in the cytosol. D-arabinose-5-phosphate aldose-ketose-isomerase (EC 5.3.1.13), encoded by MSIP34_RS01090.

(aminomethyl)phosphonate degradation
- H2O + PPi => 2 Phosphate + H+ in the cytosol. diphosphate phosphohydrolase (EC 3.6.1.1), encoded by MSIP34_RS02500.

Lipid A-core biosynthesis (E. coli K-12)
- 3 H+ + kdo2-lipid a + ADP-L-glycero-D-manno-heptose <=> ADP + heptosyl-kdo2-lipidA in the cytosol. heptosyltransferase I (LPS core synthesis) (EC 2.4.-.-), encoded by MSIP34_RS09635.
- ADP-L-glycero-D-manno-heptose + heptosyl-kdo2-lipidA <=> ADP + heptosyl-heptosyl-kdo2-lipidA in the cytosol. heptosyltransferase II (LPS core synthesis) (EC 2.-.-.-), encoded by MSIP34_RS09570 and MSIP34_RS09665.

Transport, Vacuolar
- H2O [cytosol] => H2O [extracellular space]. H2Ot5, no gene assigned.
- L-Glutamate [extracellular space] + H+ [extracellular space] <=> L-Glutamate [cytosol] + H+ [cytosol]. GLUt2, encoded by MSIP34_RS01180.

Inositol phosphate metabolism
- H2O + Inositol 1-phosphate => Phosphate + L-Inositol in the cytosol. 1D-myo-Inositol 1-phosphate phosphohydrolase (EC 3.1.3.25), encoded by MSIP34_RS09325.
- H2O + Inositol 4-phosphate => Phosphate + L-Inositol in the cytosol. 1D-myo-Inositol 4-phosphate phosphohydrolase (EC 3.1.3.25), encoded by MSIP34_RS09325.

Purine and Pyrimidine Biosynthesis
- S-Dihydroorotate + Menaquinone 8 => Orotate + Menaquinol 8 in the cytosol. dihydroorotic acid (menaquinone-8) (EC 1.3.3.1), encoded by MSIP34_RS11270.

Butirosin and neomycin biosynthesis
- NADH + FMN + 2 H+ => NAD + FMNH2 in the cytosol. FMNH2:NAD+ oxidoreductase (EC 1.5.1.-, 1.5.1.29, 1.5.1.39), encoded by MSIP34_RS09955 and MSIP34_RS09850.

Teichoic acid biosynthesis
- Isopentenyldiphosphate + all-trans-Hexaprenyl diphosphate => PPi + H+ + all-trans-Heptaprenyl diphosphate in the cytosol. trans-hexaprenyltranstransferase (EC 2.5.1.-, 2.5.1.30), encoded by MSIP34_RS02605.

superpathway of phospholipid biosynthesis I (bacteria)
- Glycerol-3-phosphate + strcoa => CoA + 1-octadecanoyl-sn-glycerol 3-phosphate in the cytosol. acyl-CoA:sn-glycerol-3-phosphate 1-O-acyltransferase (EC 2.3.1.15), encoded by MSIP34_RS11995 and MSIP34_RS07065.

Carbon fixation in photosynthetic organisms
- Sedoheptulose 1,7-bisphosphate <=> Glycerone-phosphate + D-Erythrose4-phosphate in the cytosol. Sedoheptulose 1,7-bisphosphate D-glyceraldehyde-3-phosphate-lyase (EC 4.1.2.-, 4.1.2.13), encoded by MSIP34_RS02480.
- D-fructose-6-phosphate + Glyceraldehyde3-phosphate <=> D-Xylulose5-phosphate + D-Erythrose4-phosphate in the cytosol. D-Fructose 6-phosphate:D-glyceraldehyde-3-phosphate glycolaldehyde transferase (EC 2.2.1.1), encoded by MSIP34_RS02460.

Peptidoglycan Metabolism
- ATP + NH3 + Undecaprenyl-diphospho-N-acetylmuramoyl-(N-acetylglucosamine)-L-alanyl-D-glutamyl-L-lysyl-D-alanyl-D-alanine => ADP + Phosphate + H+ + Undecaprenyl-diphospho-N-acetylmuramoyl-(N-acetylglucosamine)-L-alanyl-D-glutaminyl-L-lysyl-D-alanyl-D-alanine in the cytosol. Undecaprenyl-diphospho-N-acetylmuramoyl-(N-acetylglucosamine)- (EC 6.3.1.2), encoded by MSIP34_RS12190 and MSIP34_RS12535 and MSIP34_RS04830.

Pentose and glucuronate interconversions
- UTP + Glucose-1-phosphate <=> PPi + UDP-glucose in the cytosol. UTP:alpha-D-glucose-1-phosphate uridylyltransferase (EC 2.7.7.9), encoded by MSIP34_RS09200.

superoxide radicals degradation
- 2 H+ + 2 O2- => O2 + H2O2 in the cytosol. Superoxide:superoxide oxidoreductase (EC 1.15.1.1), encoded by MSIP34_RS00905 or MSIP34_RS05095.

TCA cycle VII (acetate-producers)
- L-Malate + Ubiquinone-8 => Oxaloacetate + Ubiquinol-8 in the cytosol. FAD-dependent malate dehydrogenase (EC 1.1.5.4, 1.1.99.16), encoded by MSIP34_RS00050.

Galactose metabolism
- UDP-glucose <=> UDP-galactose in the cytosol. UDPglucose 4-epimerase (EC 5.1.3.2), encoded by MSIP34_RS00665 and MSIP34_RS09205.

Oxidoreduction of electron transfer metabolites
- NADH [cytosol] + 4.5 H+ [cytosol] + Ubiquinone-8 [cytosol] <=> NAD [cytosol] + 3.5 H+ [extracellular space] + Ubiquinol-8 [cytosol]. NADH dehydrogenase (ubiquinone-8 & 3.5 protons) (EC 1.6.5.3), encoded by MSIP34_RS03485 and MSIP34_RS03440 and MSIP34_RS03450 and MSIP34_RS03460 and MSIP34_RS03430 and MSIP34_RS03465 and MSIP34_RS03490 and MSIP34_RS03445 and MSIP34_RS03435 and MSIP34_RS03470 and MSIP34_RS03480 and MSIP34_RS03495 and MSIP34_RS03475 and MSIP34_RS03455.

rubber biosynthesis
- Isopentenyldiphosphate + Farnesyldiphosphate => PPi + H+ + trans,trans,cis-Geranylgeranyl diphosphate in the cytosol. Farnesyl diphosphate:Isopentenyl diphosphate farnesyl cistransferase (EC 2.5.1.-), encoded by MSIP34_RS07150.

Alanine and Aspartate Metabolism
- H2O + FAD + H+ + D-Alanine <=> NH3 + Pyruvate + FADH2 in the cytosol. D-Amino acid dehydrogenase (EC 1.4.99.1), encoded by MSIP34_RS09425.

Citric Acid Cycle
- L-Malate + Menaquinone 8 => Oxaloacetate + Menaquinol 8 in the cytosol. Malate dehydrogenase (menaquinone 8 as acceptor) (EC 1.1.99.16), encoded by MSIP34_RS00050.

glycerol degradation V
- Phosphoenolpyruvate + Glycerone <=> Pyruvate + Glycerone-phosphate in the cytosol. Phosphoenolpyruvate:glycerone phosphotransferase (EC 2.7.1.121), encoded by MSIP34_RS05815 or MSIP34_RS05810.

heterolactic fermentation
- NAD + 6-Phospho-D-gluconate <=> NADH + CO2 + D-Ribulose5-phosphate in the cytosol. rxn11040 (EC 1.1.1.343, 1.1.1.44), encoded by MSIP34_RS05585.

ATP biosynthesis
- ADP [cytosol] + Phosphate [cytosol] + 4 H+ [extracellular space] <=> H2O [cytosol] + ATP [cytosol] + 3 H+ [cytosol]. F(1)-ATPase (EC 3.6.3.14, 7.1.2.2), encoded by MSIP34_RS14125 and MSIP34_RS14115 and MSIP34_RS14105 and MSIP34_RS14110 and MSIP34_RS14120.

adenosylcobalamin biosynthesis II (aerobic)
- S-Adenosyl-L-methionine + UroporphyrinogenIII <=> S-Adenosyl-homocysteine + H+ + Precorrin 1 in the cytosol. S-adenosyl-L-methionine:uroporphyrinogen-III C-methyltransferase (EC 2.1.1.107), encoded by MSIP34_RS10635 and MSIP34_RS01810.
- S-Adenosyl-L-methionine + Precorrin 1 <=> S-Adenosyl-homocysteine + Precorrin 2 in the cytosol. S-adenosyl-L-methionine:precorrin-1 C-methyltransferase (EC 2.1.1.107), encoded by MSIP34_RS10635 and MSIP34_RS01810.

Butanoate metabolism
- ATP + CoA + Acetoacetate => PPi + AMP + H+ + Acetoacetyl-CoA in the cytosol. Acetoacetate:CoA ligase (AMP-forming) (EC 6.2.1.16), encoded by MSIP34_RS13150 and MSIP34_RS09840.

aerobic respiration I (cytochrome c)
- NADH + H+ + Ubiquinone-8 => NAD + Ubiquinol-8 in the cytosol. dihydronicotinamide adenine dinucleotide-coenzyme Q reductase (EC 1.6.5.2, 1.6.5.3, 1.6.5.9), encoded by MSIP34_RS11790 or MSIP34_RS10525.

ophiobolin F biosynthesis
- Isopentenyldiphosphate + Geranylgeranyl diphosphate => PPi + H+ + pendp in the cytosol. geranylgeranyl-diphosphate:isopentenyl-diphosphate transtransferase (EC 2.5.1.81), encoded by MSIP34_RS02605.

Quinone Biosynthesis
- Isopentenyldiphosphate + pendp => PPi + H+ + all-trans-Hexaprenyl diphosphate in the cytosol. PPTT (EC 2.5.1.-, 2.5.1.33), encoded by MSIP34_RS02605.

long-chain fatty acid activation
- ATP + CoA + ocdca => PPi + AMP + H+ + strcoa in the cytosol. acyl-coenzyme A ligase (EC 6.2.1.3), encoded by MSIP34_RS13150 and MSIP34_RS09840.
- ATP + CoA + Myristic acid => PPi + AMP + H+ + Myristoyl-CoA in the cytosol. acyl-coenzyme A ligase (EC 6.2.1.3), encoded by MSIP34_RS13150 and MSIP34_RS09840.

Valine, leucine, and isoleucine metabolism
- NAD + 3-Hydroxyisobutyrate <=> NADH + H+ + 3-Oxo-2-methylpropanoate in the cytosol. 3-Hydroxy-2-methylpropanoate:NAD+ oxidoreductase (EC 1.1.1.31), encoded by MSIP34_RS11560.
- NAD + 2-Isopropylmalate => NADH + CO2 + 4MOP in the cytosol. 3-isopropylmalate dehydrogenase, no gene assigned.

Glycerolipid metabolism
- NAD + Glycerol <=> NADH + H+ + D-Glyceraldehyde in the cytosol. Glycerol:NAD+ oxidoreductase (EC 1.1.1.-, 1.1.1.1, 1.1.1.21), encoded by MSIP34_RS02790 and MSIP34_RS02680.
- H2O + NAD + D-Glyceraldehyde => NADH + 2 H+ + Glycerate in the cytosol. D-Glyceraldehyde:NAD+ oxidoreductase (EC 1.2.1.3), encoded by MSIP34_RS00600 and MSIP34_RS05990.

Nucleotide Metabolism
- AMP + Triphosphate <=> ADP + PPi in the cytosol. adenylate kinase (Inorganic triphosphate), encoded by MSIP34_RS02925.

Aminobenzoate degradation
- H2O + 4-Nitrophenyl phosphate => Phosphate + PNP in the cytosol. 4-Nitrophenyl phosphate phosphohydrolase (EC 3.1.3.1, 3.1.3.2, 3.1.3.41), encoded by MSIP34_RS04400 and MSIP34_RS03545 and MSIP34_RS08940 and MSIP34_RS14670 and MSIP34_RS05225 and MSIP34_RS14620.

superpathway of histidine, purine, and pyrimidine biosynthesis
- S-Dihydroorotate + Ubiquinone-8 => Orotate + Ubiquinol-8 in the cytosol. (S)-dihydroorotate:quinone oxidoreductase (EC 1.3.3.1, 1.3.5.2), encoded by MSIP34_RS11270.

Transport, Outer Membrane Porin
- K+ [extracellular space] <=> K+ [cytosol]. Potassium uptake (EC 1.A.1.-.-), encoded by MSIP34_RS13860 and MSIP34_RS01725.

Respiration
- NADP + H+ + Reducedferredoxin <=> NADPH + Oxidizedferredoxin in the cytosol. Ferredoxin:NADP+ oxidoreductase (EC 1.18.1.2), encoded by MSIP34_RS06955 and MSIP34_RS09750.

superpathway of purine nucleotides de novo biosynthesis II
- ATP + Formate + GAR => ADP + Phosphate + H+ + N-Formyl-GAR in the cytosol. glycinamide ribonucleotide transformylase (EC 2.1.2.-), encoded by MSIP34_RS08820.

pentose phosphate pathway (oxidative branch) I
- NADP + D-glucose-6-phosphate <=> NADPH + H+ + 6-phospho-D-glucono-1-5-lactone in the cytosol. D-glucose-6-phosphate:NADP+ 1-oxidoreductase (EC 1.1.1.363, 1.1.1.49), encoded by MSIP34_RS05580.

Fatty acid activation
- ATP + CoA + octadecenoate => PPi + AMP + Octadecenoyl-CoA in the cytosol. fatty-acid--CoA ligase (octadecenoate), encoded by MSIP34_RS13150 and MSIP34_RS09840.

Benzoate degradation
- 2-Hydroxymuconate => 4-Oxalocrotonate in the cytosol. 4-oxalocrotonate tautomerase (EC 5.3.2.-, 5.3.2.6), encoded by MSIP34_RS05110.

Phenylalanine metabolism
- 2-Oxoglutarate + L-Phenylalanine <=> L-Glutamate + Phenylpyruvate in the cytosol. L-Phenylalanine:2-oxoglutarate aminotransferase (EC 2.6.1.1, 2.6.1.5, 2.6.1.57), encoded by MSIP34_RS01390 and MSIP34_RS07790.

L-isoleucine degradation I
- NAD + CoA + 3MOP => NADH + CO2 + 2-Methylbutyryl-CoA in the cytosol. (S)-3-methyl-2-oxopentanoate:NAD+ 2-oxidoreductase (CoA-methylbutanoylating) (EC 1.2.1.-, 1.2.1.25), no gene assigned.

Transport, extracellular
- Ca2+ [extracellular space] + H+ [cytosol] => Ca2+ [cytosol] + H+ [extracellular space]. calcium transport in/out via proton antiporter (EC 2.A.19.-.-), no gene assigned.

L-leucine degradation I
- NAD + CoA + 4MOP => NADH + CO2 + Isovaleryl-CoA in the cytosol. 4-methyl-2-oxopentanoate:NAD+ oxidoreductase (CoA-mehtylpropanoylating) (EC 1.2.1.25), no gene assigned.

Lipids
- 12 NADPH + Acetyl-CoA + 17 H+ + 6 Malonyl-CoA => 5 H2O + 12 NADP + 7 CoA + 6 CO2 + Myristic acid in the cytosol. b-ketoacyl synthetase (n-C14:0), no gene assigned.

L-lysine biosynthesis I
- Pyruvate + L-Aspartate4-semialdehyde => 2 H2O + H+ + Dihydrodipicolinate in the cytosol. L-Aspartate-4-semialdehyde hydro-lyase (adding pyruvate and cyclizing) (EC 4.2.1.52), no gene assigned.

Threonine and Lysine Metabolism
- NADPH + NH3 + 2 H+ + tetrahydrodipicolinate => NADP + meso-2,6-Diaminopimelate in the cytosol. diaminopimelate dehydrogenase, no gene assigned.

Fatty acid synthesis
- 16 NADPH + 15 H+ + Acetoacetyl-ACP + 7 Malonyl-acyl-carrierprotein- => 8 H2O + 16 NADP + 7 CO2 + 7 ACP + Octadecanoyl-ACP in the cytosol. Fatty acid biosynthesis (n-C18:0), no gene assigned.